Methylglyoxal degradation in Pasteurella felis

Class: Secondary metabolite metabolism. Proteins placed by automatic annotation (unreviewed entries).

Sub-pathway: (R)-lactate from methylglyoxal
Step 1 of 2: lactoylglutathione lyase (EC 4.4.1.5). Genes: B0188_10205 (A0A1T0AVP6)
  (R)-S-lactoylglutathione = methylglyoxal + glutathione [RHEA:19069]
Step 2 of 2: hydroxyacylglutathione hydrolase (EC 3.1.2.6). Genes: gloB (B0188_01305, A0A1T0BBF2)
  an S-(2-hydroxyacyl)glutathione + H2O = a 2-hydroxy carboxylate + glutathione + H(+) [RHEA:21864]
